Pathway: Lysine biosynthesis - Brucella melitensis bv. 1 16M
KEGG pathway bmel00300
Organism: Brucella melitensis bv. 1 16M (Prokaryotes > Bacteria > Alphaproteobacteria > Brucella)
Projected from a reference pathway through KEGG orthologs, so not all of it need apply to this organism.
Class: Metabolism > Amino acid metabolism

Lysine biosynthesis, succinyl-DAP pathway, aspartate => lysine (module M00016, complete in this genome):
(1) L-Aspartate => 4-Phospho-L-aspartate. ATP + L-Aspartate <=> ADP + 4-Phospho-L-aspartate (R00480, EC 2.7.2.4). Catalysed by aspartate kinase: DK63_1247.
(2) 4-Phospho-L-aspartate => L-Aspartate 4-semialdehyde. L-Aspartate 4-semialdehyde + Orthophosphate + NADP+ <=> 4-Phospho-L-aspartate + NADPH + H+ (R02291, EC 1.2.1.11). Catalysed by aspartate-semialdehyde dehydrogenase: asd (DK63_2830).
(3) L-Aspartate 4-semialdehyde => (2S,4S)-4-Hydroxy-2,3,4,5-tetrahydrodipicolinate. L-Aspartate 4-semialdehyde + Pyruvate <=> (2S,4S)-4-Hydroxy-2,3,4,5-tetrahydrodipicolinate + H2O (R10147, EC 4.3.3.7). Catalysed by 4-hydroxy-tetrahydrodipicolinate synthase: DK63_2386, dapA (DK63_104).
(4) (2S,4S)-4-Hydroxy-2,3,4,5-tetrahydrodipicolinate => 2,3,4,5-Tetrahydrodipicolinate. 2,3,4,5-Tetrahydrodipicolinate + NAD+ + H2O <=> (2S,4S)-4-Hydroxy-2,3,4,5-tetrahydrodipicolinate + NADH + H+ (R04198, EC 1.17.1.8). Catalysed by 4-hydroxy-tetrahydrodipicolinate reductase: dapB (DK63_2992). Alternatively: 2,3,4,5-Tetrahydrodipicolinate + NADP+ + H2O <=> (2S,4S)-4-Hydroxy-2,3,4,5-tetrahydrodipicolinate + NADPH + H+ (R04199, EC 1.17.1.8). Catalysed by 4-hydroxy-tetrahydrodipicolinate reductase: dapB.
(5) 2,3,4,5-Tetrahydrodipicolinate => N-Succinyl-2-L-amino-6-oxoheptanedioate. Succinyl-CoA + 2,3,4,5-Tetrahydrodipicolinate + H2O <=> CoA + N-Succinyl-2-L-amino-6-oxoheptanedioate (R04365, EC 2.3.1.117). Catalysed by 2,3,4,5-tetrahydropyridine-2,6-dicarboxylate N-succinyltransferase: dapD (DK63_2972).
(6) N-Succinyl-2-L-amino-6-oxoheptanedioate <=> N-Succinyl-LL-2,6-diaminoheptanedioate. N-Succinyl-LL-2,6-diaminoheptanedioate + 2-Oxoglutarate <=> N-Succinyl-2-L-amino-6-oxoheptanedioate + L-Glutamate (R04475, EC 2.6.1.17). Catalysed by acetylornithine/N-succinyldiaminopimelate aminotransferase: argD (DK63_1870).
(7) N-Succinyl-LL-2,6-diaminoheptanedioate => LL-2,6-Diaminoheptanedioate. N-Succinyl-LL-2,6-diaminoheptanedioate + H2O <=> Succinate + LL-2,6-Diaminoheptanedioate (R02734, EC 3.5.1.18). Catalysed by succinyl-diaminopimelate desuccinylase: dapE (DK63_2974).
(8) LL-2,6-Diaminoheptanedioate <=> meso-2,6-Diaminoheptanedioate (R02735, EC 5.1.1.7). Catalysed by diaminopimelate epimerase: dapF (DK63_1301).
(9) meso-2,6-Diaminoheptanedioate => L-Lysine. meso-2,6-Diaminoheptanedioate <=> L-Lysine + CO2 (R00451, EC 4.1.1.20). Catalysed by diaminopimelate decarboxylase: lysA (DK63_1348).

Further reactions:
meso-2,6-Diaminoheptanedioate => UDP-N-acetylmuramoyl-L-alanyl-gamma-D-glutamyl-meso-2,6-diaminopimelate. ATP + UDP-N-acetylmuramoyl-L-alanyl-D-glutamate + meso-2,6-Diaminoheptanedioate <=> ADP + Orthophosphate + UDP-N-acetylmuramoyl-L-alanyl-gamma-D-glutamyl-meso-2,6-diaminopimelate (R02788, EC 6.3.2.13). Catalysed by UDP-N-acetylmuramoyl-L-alanyl-D-glutamate--2,6-diaminopimelate ligase: murE (DK63_852).
UDP-N-acetylmuramoyl-L-alanyl-gamma-D-glutamyl-meso-2,6-diaminopimelate => UDP-N-acetylmuramoyl-L-alanyl-D-glutamyl-6-carboxy-L-lysyl-D-alanyl-D-alanine. ATP + UDP-N-acetylmuramoyl-L-alanyl-gamma-D-glutamyl-meso-2,6-diaminopimelate + D-Alanyl-D-alanine <=> ADP + Orthophosphate + UDP-N-acetylmuramoyl-L-alanyl-D-glutamyl-6-carboxy-L-lysyl-D-alanyl-D-alanine (R04617, EC 6.3.2.10). Catalysed by UDP-N-acetylmuramoyl-tripeptide--D-alanyl-D-alanine ligase: murF (DK63_851).
L-Homoserine <=> L-Aspartate 4-semialdehyde. L-Homoserine + NAD+ <=> L-Aspartate 4-semialdehyde + NADH + H+ (R01773, EC 1.1.1.3). Catalysed by homoserine dehydrogenase: DK63_701.
L-Homoserine <=> L-Aspartate 4-semialdehyde. L-Homoserine + NADP+ <=> L-Aspartate 4-semialdehyde + NADPH + H+ (R01775, EC 1.1.1.3). Catalysed by homoserine dehydrogenase: DK63_701.

Modules complete in this genome:
Lysine biosynthesis, succinyl-DAP pathway, aspartate => lysine (M00016)
